Vitamin B2 metabolism in Enterococcus faecium ERR2221332
Subsystem of AGORA2 Enterococcus faecium ERR2221332, a genome-scale metabolic model of Enterococcus faecium ERR2221332, version 2.01. It holds 4 reactions and 6 genes.

1. Ferroxidase (FERO), EC 1.16.3.1
   4 Fe2+ + 4 H+ + O2 => 4 Fe3+ + 2 H2O  (cytosol)
   Genes: ERR2221332.contigs.RAST.CDS.2424 or ERR2221332.contigs.RAST.CDS.1937 or ERR2221332.contigs.RAST.CDS.134

2. GTP diphosphokinase (GTPDPK), EC 2.7.6.5
   ATP + GTP => AMP + Guanosine 3-diphosphate 5-triphosphate + H+  (cytosol)
   Genes: ERR2221332.contigs.RAST.CDS.1509 or ERR2221332.contigs.RAST.CDS.1530

3. Riboflavin Kinase (RBFK), EC 2.7.1.26
   ATP + Riboflavin => ADP + FMN + H+  (cytosol)
   Genes: ERR2221332.contigs.RAST.CDS.657 and ERR2221332.contigs.RAST.CDS.657

4. FMN Adenylyltransferase (FMNAT), EC 2.7.7.2
   ATP + FMN + H+ => FAD + Diphosphate  (cytosol)
   Genes: ERR2221332.contigs.RAST.CDS.657 and ERR2221332.contigs.RAST.CDS.657